AGORA2 Helicobacter apodemus SCJK1: Vitamin B12 metabolism
Organism: Helicobacter apodemus SCJK1
6 reactions and 1 gene.
Reactions are grouped by the subsystem they have in other AGORA2 strains.

1. Cobinamide adenyltransferase (CBIAT), EC 2.5.1.17
   ATP + Cobinamide + H+ ⇌ Adenosyl cobinamide + triphosphate(5-)  (cytoplasm)

2. Adenosyl cobinamide kinase (ADOCBIK), EC 2.7.1.156
   Adenosyl cobinamide + ATP → Adenosyl cobinamide phosphate + ADP + H+  (cytoplasm)

3. Adenosyl cobinamide phosphate guanyltransferase (ACBIPGT), EC 2.7.1.156
   Adenosyl cobinamide phosphate + GTP + H+ → Adenosine-GDP-cobinamide + Diphosphate  (cytoplasm)

4. Adenosylcobalamin 5-phosphate synthase (ADOCBLS), EC 3.1.3.73
   Adenosine-GDP-cobinamide + N1-(alpha-D-ribosyl)-5,6-dimethylbenzimidazole → Adenosylcobalamin + GMP + H+  (cytoplasm)

5. Oxygen Independent coproporphyrinogen-III oxidase (CPPPGO2), EC 1.3.99.22
   2 S-Adenosyl-L-methionine + Coproporphyrinogen III → 2 CO2 + 2 5-Deoxyadenosine + 2 L-methionine + Protoporphyrinogen IX  (cytoplasm)
   Genes: CDV25_RS04690

6. alpha-ribazole 5-phosphate phosphatase (RZ5PP), EC 3.1.3.-
   N1-(5-Phospho-alpha-D-ribosyl)-5,6-dimethylbenzimidazole + H2O → phosphate + N1-(alpha-D-ribosyl)-5,6-dimethylbenzimidazole  (cytoplasm)